Vitamins and Cofactor Biosynthesis in Bacillus ligniniphilus L1
Subsystem of EMBL GEMs Bacillus ligniniphilus L1, a genome-scale metabolic model of Bacillus ligniniphilus L1. It holds 9 reactions and 7 genes.
The model file names no subsystems; reactions are grouped by the subsystem or pathway that their identifiers have in BiGG, VMH, KEGG or MetaCyc, so a group may be only a fragment of its pathway.

1. Acyl Carrier Protein Synthase, EC 3.6.1.-
   CoA + H2O → 2 H+ + Pantetheine 4'-phosphate + Adenosine 3',5'-bisphosphate  (cytosol)
   Genes: WP_017728583.1

2. Futalosine synthase
   Chorismate + H+ + IMP + Phosphoenolpyruvate → CO2 + 2 Phosphate + Pyruvate + Futalosine  (cytosol)
   Genes: WP_017728034.1

3. Futalosine hydrolase, EC 3.2.2.26
   H2O + Futalosine → Hypoxanthine + De-hypoxanthine futalosine  (cytosol)

4. Dehypoxanthinylfutalosine cyclase
   2 S-Adenosyl-L-methionine + 2 Flavodoxin reduced + De-hypoxanthine futalosine → 2 5'-Deoxyadenosine + 2 Flavodoxin semi oxidized + 2 L-Methionine + Cyclic de-hypoxanthine futalosine  (cytosol)
   Genes: WP_017726401.1 or WP_017726628.1

5. 1,4-dihydroxy-6-naphthoate synthase
   Cyclic de-hypoxanthine futalosine → 1,4-Dihydroxy-2-naphthoate + D-Glyceraldehyde  (cytosol)
   Genes: WP_017728461.1

6. Hydroxymethylpyrimidine kinase (CTP)
   4-Amino-5-hydroxymethyl-2-methylpyrimidine + CTP → 4-Amino-2-methyl-5-phosphomethylpyrimidine + CDP + H+  (cytosol)
   Genes: WP_017728304.1

7. Hydroxymethylpyrimidine kinase (UTP)
   4-Amino-5-hydroxymethyl-2-methylpyrimidine + UTP → 4-Amino-2-methyl-5-phosphomethylpyrimidine + H+ + UDP  (cytosol)
   Genes: WP_017728304.1

8. Hydroxymethylpyrimidine kinase (GTP)
   4-Amino-5-hydroxymethyl-2-methylpyrimidine + GTP → 4-Amino-2-methyl-5-phosphomethylpyrimidine + GDP + H+  (cytosol)
   Genes: WP_017728304.1

9. Phosphopantothenate-cysteine ligase, EC 6.3.2.5
   D-4'-Phosphopantothenate + CTP + L-Cysteine → N-((R)-4-Phosphopantothenoyl)-L-cysteine + CDP + H+ + Phosphate  (cytosol)
   Genes: WP_017727254.1

Genes: WP_017728583.1, WP_017728461.1, WP_017726401.1, WP_017726628.1, WP_017728034.1, WP_017728304.1, WP_017727254.1